choline biosynthesis I

Organism: Zea mays Tzi8
Source: MaizeGDB_E2P2_Tzi8 E2P2 pathway table (computationally predicted pathway/genome database)

Reactions in order:
1. H+ + L-serine => ethanolamine + CO2 (EC 4.1.1; RXN-5641)
   no enzyme is linked to this step in the database
2. ethanolamine + ATP => H+ + O-phosphoethanolamine + ADP (EC 2.7.1.82; ETHANOLAMINE-KINASE-RXN)
   enzyme: ethanolamine kinase, encoded by Zm00042ab027990, Zm00042ab102400, Zm00042ab159960, Zm00042ab307260, Zm00042ab329000, Zm00042ab352870
3. S-adenosyl-L-methionine + O-phosphoethanolamine => H+ + S-adenosyl-L-homocysteine + N-methylethanolamine phosphate (EC 2.1.1.103; 2.1.1.103-RXN)
   enzyme: phosphoethanolamine N-methyltransferase, encoded by Zm00042ab047130, Zm00042ab111860, Zm00042ab152690, Zm00042ab153860, Zm00042ab161080, Zm00042ab231270, Zm00042ab233060, Zm00042ab308050, Zm00042ab356970, Zm00042ab362030, Zm00042ab377610, Zm00042ab384560
4. S-adenosyl-L-methionine + N-methylethanolamine phosphate => H+ + N-dimethylethanolamine phosphate + S-adenosyl-L-homocysteine (EC 2.1.1.103; RXN-5642)
   no enzyme is linked to this step in the database
5. S-adenosyl-L-methionine + N-dimethylethanolamine phosphate => H+ + phosphocholine + S-adenosyl-L-homocysteine (EC 2.1.1.103; RXN-5643)
   no enzyme is linked to this step in the database
6. phosphocholine + H2O => choline + phosphate (EC 3.1.3.75; RXN-5647; location: periplasm (sensu Gram-negative Bacteria))
   enzyme: phosphoethanolamine/phosphocholine phosphatase, encoded by Zm00042ab250430

Genes (19): Zm00042ab027990, Zm00042ab102400, Zm00042ab159960, Zm00042ab307260, Zm00042ab329000, Zm00042ab352870, Zm00042ab047130, Zm00042ab111860, Zm00042ab152690, Zm00042ab153860, Zm00042ab161080, Zm00042ab231270, Zm00042ab233060, Zm00042ab308050, Zm00042ab356970, Zm00042ab362030, Zm00042ab377610, Zm00042ab384560, Zm00042ab250430

Identifier: PWY-3385
Pathway class: Choline Biosynthesis
Linked pathways: phosphocholine -> choline biosynthesis III; choline -> glycine betaine biosynthesis III (plants)
Evidence in the reference record: computational
References: PMID 7748903

Summary (from the reference record of this pathway):
General information: Choline is a fundamental metabolite in plants because of its contribution to the synthesis of the membrane phospholipid phosphatidylcholine, which accounts for 40 to 60% of lipids in non-plastid plant membranes [PMID 12215503]. Choline is also a precursor for the formation of glycine betaine (glycine betaine biosynthesis III (plants)) in certain plants such as spinach, where this osmoprotectant is accumulated and confers also tolerance to salinity, drought, and other environmental stresses. In addition choline has been recognized as an essential nutrient for humans [PMID 11481443]. The choline biosynthetic pathway enables plants to decouple choline synthesis from lipid metabolism (Kennedy pathway - diacylglycerol and triacylglycerol biosynthesis) and provides them with the metabolic flexibility to adapt to environmental conditions where large and variable amounts of choline are beneficial for survival [PMID 11461929]. Pathway information: The first step in choline biosynthesis is the direct decarboxylation of serine to ethanolamine [PMID 11461929], which is catalyzed by a serine decarboxylase unique to plants [PMID 14634155]. Ethanolamine is widely recognized as the entrance compound to choline biosynthesis. The synthesis of choline from ethanolamine may take place at three parallel pathways, where three consecutive N-methylation steps are carried out either on free bases, phospho-bases, or phosphatidyl-bases [PMID 11481443]. Although choline biosynthesis accommodates different pathways in plants, most of them share the enzymatic step forming phosphoethanolamine. The N-methylation, catalyzed by the phosphoethanolamine N-methyltransferase (PEAMT), is considered to be the committing step exerting a major control over flux throughout the pathway. It has been demonstrated that the PEAMT of spinach catalyzes all three N-methylations necessary to yield phosphocholine. The confirmed intermediates of this pathway have been determined as monomethyl- and dimethylphosphoethanolamine [PMID 10799484]. However, Weretilnyk and coworkers [PMID 12228655] argued that the N-methylation of those three steps may be exercised by two different enzymes as they found a different behavior of the enzyme(s) in response to different light settings. The pathway displayed (methylation pathway) represents the main biosynthetic route as found in the chenopods family. The N-methylation may also occur species-specific on the free-base level or the phosphatidyl-base level as shown for soybean, castor bean and barley. Consequently, it has been assumed that the reactions embedded in the nucleotide and methylation pathways may be two characteristics of one overall phosphoaminoalcohol pathway for the formation of phosphatidylcholine in plants. The further metabolic fate of phosphocholine is also species-specific. Phosphocholine can either be directly dephosphorylated to release choline as observed in spinach [PMID 12232019] or incorporated into phosphatidylcholine with the subsequent release of choline, as in tobacco [PMID 10806254]. It has also been suggested that the hydrolization of sinapine yielding sinapic acid and cholin (sinapate ester biosynthesis) may contribute to the content of free choline in plants. The biosynthesis of choline appears to be regulated by a feedback response of phosphocholine inhibiting its own synthesis by decreasing N-methyltransferase (PEAMT) activities involved in the pathway [PMID 10799484]. Pre-growth of carrot and soybean suspension cells as well as Lemna paucicostata in choline enriched culture medium caused a significant decrease of methylated derivatives of phosphoethanolamine. In contrast, the activity of PEAMT was considerably increased when plants were exposed to salt stress [PMID 10799484] [PMID 12232019], which is consistent with the high demand for choline as osmoprotectant precursor in such plants.
